Carbohydrate-active enzymes of one genome, by CAZy family (locus or protein name [GenBank protein]).
Glycoside Hydrolases (GH) in 42 proteins; GlycosylTransferases (GT) in 52 proteins; Carbohydrate Esterases (CE) in 20 proteins; Carbohydrate-Binding Modules (CBM) in 7 proteins

GH1 (1): LI98_25445 [AIU23426.1]
GH3 (3): LI98_25455 [AIU23428.1]; LI98_01805 [AIU18887.1]; LI98_12725 [AIU20983.1]
GH4 (2): LI98_02485 [AIU19021.1]; LI98_02545 [AIU19033.1]
GH5 (2): LI98_32725 [AIU24838.1]; LI98_29075 [AIU24129.1]
GH6 (1): LI98_33370 [AIU24964.1]
GH13 (5): LI98_32215 [AIU24738.1]; LI98_23230 [AIU23000.1]; LI98_17805 [AIU21961.1]; LI98_15845 [AIU21585.1]; LI98_24320 [AIU23208.1]
GH15 (1): LI98_22450 [AIU22854.1]
GH16 (2): LI98_03205 [AIU19161.1]; LI98_26430 [AIU23620.1]
GH38 (1): LI98_06785 [AIU19849.1]
GH57 (1): LI98_11685 [AIU20782.1]
GH63 (1): LI98_34160 [AIU25115.1]
GH65 (2): LI98_19660 [AIU22315.1]; LI98_08030 [AIU20087.1]
GH76 (1): LI98_03675 [AIU19253.1]
GH77 (1): LI98_18270 [AIU22054.1]
GH130 (1): LI98_06025 [AIU19705.1]
GH176 (1): LI98_27900 [AIU23905.1]
GH178 (1): LI98_32050 [AIU24705.1]
GH183 (5): LI98_10495 [AIU20562.1]; LI98_21615 [AIU22696.1]; LI98_21630 [AIU22699.1]; LI98_21575 [AIU22688.1]; LI98_30940 [AIU24495.1]
GHnc (6): LI98_22970 [AIU22950.1]; LI98_28190 [AIU23963.1]; LI98_22975 [AIU22951.1]; LI98_26775 [AIU23685.1]; LI98_25070 [AIU23353.1]; LI98_33685 [AIU25025.1]
GT1 (9): LI98_03625 [AIU19243.1]; LI98_13435 [AIU21117.1]; LI98_01930 [AIU18911.1]; LI98_11640 [AIU20773.1]; LI98_01950 [AIU18915.1]; LI98_23460 [AIU23042.1]; LI98_01965 [AIU18918.1]; LI98_23105 [AIU22977.1]; LI98_26365 [AIU23607.1]
GT2 (10): LI98_19175 [AIU22224.1]; LI98_31660 [AIU24631.1]; LI98_23420 [AIU23034.1]; LI98_31480 [AIU24596.1]; LI98_04930 [AIU19497.1]; LI98_09105 [AIU20297.1]; LI98_29490 [AIU24210.1]; LI98_07110 [AIU19912.1]; LI98_24675 [AIU23275.1]; LI98_02360 [AIU18996.1]
GT4 (13): LI98_32060 [AIU24707.1]; LI98_05530 [AIU19610.1]; LI98_04630 [AIU19438.1]; LI98_27905 [AIU23906.1]; LI98_06015 [AIU19703.1]; LI98_14615 [AIU21340.1]; LI98_01560 [AIU18839.1]; LI98_29440 [AIU24200.1]; LI98_25135 [AIU23366.1]; LI98_02805 [AIU19083.1]; LI98_11680 [AIU20781.1]; LI98_21100 [AIU22595.1]; LI98_29505 [AIU24213.1]
GT20 (1): LI98_29145 [AIU24142.1]
GT28 (1): LI98_20965 [AIU22568.1]
GT35 (1): LI98_24315 [AIU23207.1]
GT39 (1): LI98_26930 [AIU23714.1]
GT51 (3): LI98_34105 [AIU25104.1]; LI98_21720 [AIU22717.1]; LI98_30670 [AIU24443.1]
GT53 (3): LI98_31585 [AIU24617.1]; LI98_31580 [AIU24616.1]; LI98_31590 [AIU24618.1]
GT81 (1): LI98_25155 [AIU23370.1]
GT85 (1): LI98_31575 [AIU24615.1]
GT87 (2): LI98_25485 (probable fragment) [AIU23434.1]; LI98_21065 [AIU22588.1]
GT89 (1): LI98_31645 [AIU24628.1]
GT119 (2): LI98_20970 [AIU22569.1]; LI98_00160 [AIU18565.1]
GTnc (3): LI98_05455 [AIU19596.1]; LI98_29425 [AIU24197.1]; LI98_29580 [AIU24228.1]
CE1 (6): LI98_31635 [AIU24626.1]; LI98_32545 [AIU24803.1]; LI98_10360 [AIU20538.1]; LI98_31640 [AIU24627.1]; LI98_31625 [AIU24625.1]; LI98_17825 [AIU21965.1]
CE4 (2): LI98_24850 [AIU23310.1]; LI98_28335 [AIU23990.1]
CE5 (9): LI98_07630 [AIU20011.1]; LI98_07635 [AIU20012.1]; LI98_00980 [AIU18723.1]; LI98_10435 [AIU20552.1]; LI98_07640 [AIU20013.1]; LI98_22105 [AIU22788.1]; LI98_12320 [AIU20903.1]; LI98_05900 [AIU19680.1]; LI98_31425 [AIU24586.1]
CE9 (1): LI98_10560 [AIU20574.1]
CE14 (2): LI98_25380 [AIU23414.1]; LI98_26030 [AIU23542.1]
CBM48+GH13 (4): LI98_32175 [AIU24730.1]; LI98_15840 [AIU21584.1]; LI98_24325 [AIU23209.1]; LI98_15850 [AIU21586.1]
CBM50 (2): LI98_16350 [AIU21682.1]; LI98_18215 [AIU22043.1]
CBM50+CBM50 (1): LI98_17115 [AIU21826.1]

This is Mycolicibacterium smegmatis INHR2.